Glutathione biosynthesis in Defluviitalea raffinosedens

Class: Sulfur metabolism. Proteins placed by automatic annotation (unreviewed entries).

Sub-pathway: glutathione from L-cysteine and L-glutamate
Step 1 of 2: glutamate--cysteine ligase (EC 6.3.2.2). Genes: gshA (GND95_03830, A0A7C8LLW4)
  L-cysteine + L-glutamate + ATP = gamma-L-glutamyl-L-cysteine + ADP + phosphate + H(+) [RHEA:13285]
